5-phospho-alpha-D-ribose 1-diphosphate biosynthesis in Barnesiella intestinihominis YIT 11860

Class: Metabolic intermediate biosynthesis. Proteins placed by automatic annotation (unreviewed entries).

Sub-pathway: 5-phospho-alpha-D-ribose 1-diphosphate from D-ribose 5-phosphate (route I)
Step 1 of 1: ribose-phosphate diphosphokinase (EC 2.7.6.1). Genes: prs (HMPREF9448_00409, K0X464)
  D-ribose 5-phosphate + ATP = 5-phospho-alpha-D-ribose 1-diphosphate + AMP + H(+) [RHEA:15609]
